Porphyrin metabolism - Kwoniella europaea
KEGG pathway ker00860
Organism: Kwoniella europaea (Eukaryotes > Fungi > Basidiomycetes > Tremellomycetes)
Genes are placed on KEGG's reference pathway by orthology. The organism may not use every step.
Class: Metabolism > Metabolism of cofactors and vitamins

Porphyrins are a group of chemical compounds with the backbone ring structure consisting of four linked pyrrole units. Metal complexes of porphyrins, as well as those of corrinoids with the one-carbon shorter ring structure, play important biological roles. They include iron-containing heme, magnesium-containing chlorophyll, nickel-containing coenzyme F430 and cobalt-containing cobamide (such as vitamin B12 coenzyme) as shown in this map.

Heme biosynthesis, animals and fungi, glycine => heme (module M00868, complete in this genome):
Step 1: Glycine => 5-Aminolevulinate. Succinyl-CoA + Glycine <=> 5-Aminolevulinate + CoA + CO2 (R00830, EC 2.3.1.37). Catalysed by 5-aminolevulinate synthase: V865_008045 (91106846).
Step 2: 5-Aminolevulinate => Porphobilinogen. 2 5-Aminolevulinate <=> Porphobilinogen + 2 H2O (R00036, EC 4.2.1.24). Catalysed by porphobilinogen synthase: V865_001164 (91099968).
Step 3: Porphobilinogen => Hydroxymethylbilane. 4 Porphobilinogen + H2O <=> Hydroxymethylbilane + 4 Ammonia (R00084, EC 2.5.1.61). Catalysed by hydroxymethylbilane synthase: V865_007583 (91106384).
Step 4: Hydroxymethylbilane => Uroporphyrinogen III. Hydroxymethylbilane <=> Uroporphyrinogen III + H2O (R03165, EC 4.2.1.75). Catalysed by uroporphyrinogen-III synthase: V865_004169 (91102971).
Step 5: Uroporphyrinogen III => Coproporphyrinogen III. Uroporphyrinogen III <=> Coproporphyrinogen III + 4 CO2 (R03197, EC 4.1.1.37). Catalysed by uroporphyrinogen decarboxylase: V865_008615 (91107416).
Step 6: Coproporphyrinogen III => Protoporphyrinogen IX. Coproporphyrinogen III + Oxygen <=> Protoporphyrinogen IX + 2 CO2 + 2 H2O (R03220, EC 1.3.3.3). Catalysed by coproporphyrinogen III oxidase: V865_002154 (91100958).
Step 7: Protoporphyrinogen IX => Protoporphyrin. Protoporphyrinogen IX + 3 Oxygen <=> Protoporphyrin + 3 Hydrogen peroxide (R03222, EC 1.3.3.4). Catalysed by protoporphyrinogen/coproporphyrinogen III oxidase: V865_001989 (91100793).
Step 8: Protoporphyrin => Heme. Protoporphyrin + Fe2+ <=> Heme + 2 H+ (R00310, EC 4.98.1.1). Catalysed by protoporphyrin/coproporphyrin ferrochelatase: V865_005004 (91103805).

Heme biosynthesis, plants and bacteria, glutamate => heme (module M00121, partly present):
Step 1: L-Glutamate => L-Glutamyl-tRNA(Glu). tRNA(Glu) + L-Glutamate + ATP <=> L-Glutamyl-tRNA(Glu) + Diphosphate + AMP (R05578, EC 6.1.1.17). Catalysed by glutamyl-tRNA synthetase: V865_004978 (91103779), V865_007155 (91105956).
Step 2: L-Glutamyl-tRNA(Glu) => (S)-4-Amino-5-oxopentanoate. Reaction R04109. No gene is listed for this step.
Step 3: (S)-4-Amino-5-oxopentanoate => 5-Aminolevulinate. 5-Aminolevulinate <=> (S)-4-Amino-5-oxopentanoate (R02272, EC 5.4.3.8). Catalysed by glutamate-1-semialdehyde 2,1-aminomutase: V865_005091 (91103892).
Step 4: 5-Aminolevulinate => Porphobilinogen. Reaction R00036 (V865_001164), as in step 2 of module M00868.
Step 5: Porphobilinogen => Hydroxymethylbilane. Reaction R00084 (V865_007583), as in step 3 of module M00868.
Step 6: Hydroxymethylbilane => Uroporphyrinogen III. Reaction R03165 (V865_004169), as in step 4 of module M00868.
Step 7: Uroporphyrinogen III => Coproporphyrinogen III. Reaction R03197 (V865_008615), as in step 5 of module M00868.
Step 8: Coproporphyrinogen III => Protoporphyrinogen IX. Reaction R03220 (V865_002154), as in step 6 of module M00868.
Step 9: Protoporphyrinogen IX => Protoporphyrin. Reaction R03222 (V865_001989), as in step 7 of module M00868.
Step 10: Protoporphyrin => Heme. Reaction R00310 (V865_005004), as in step 8 of module M00868.

Siroheme biosynthesis, glutamyl-tRNA => siroheme (module M00846, partly present):
Step 1: L-Glutamyl-tRNA(Glu) => (S)-4-Amino-5-oxopentanoate. Reaction R04109. No gene is listed for this step.
Step 2: (S)-4-Amino-5-oxopentanoate => 5-Aminolevulinate. Reaction R02272 (V865_005091), as in step 3 of module M00121.
Step 3: 5-Aminolevulinate => Porphobilinogen. Reaction R00036 (V865_001164), as in step 2 of module M00868.
Step 4: Porphobilinogen => Hydroxymethylbilane. Reaction R00084 (V865_007583), as in step 3 of module M00868.
Step 5: Hydroxymethylbilane => Uroporphyrinogen III. Reaction R03165 (V865_004169), as in step 4 of module M00868.
Step 6: Uroporphyrinogen III => Precorrin 2. 2 S-Adenosyl-L-methionine + Uroporphyrinogen III <=> 2 S-Adenosyl-L-homocysteine + Precorrin 2 (R03194, EC 2.1.1.107). Catalysed by uroporphyrin-III C-methyltransferase: V865_002480 (91101284).
Step 7: Precorrin 2 => Sirohydrochlorin. Precorrin 2 + NAD+ <=> Sirohydrochlorin + NADH + H+ (R03947, EC 1.3.1.76). Catalysed by precorrin-2 dehydrogenase / sirohydrochlorin ferrochelatase: V865_004932 (91103733).
Step 8: Sirohydrochlorin => Siroheme. Siroheme + 2 H+ <=> Fe2+ + Sirohydrochlorin (R02864, EC 4.99.1.4). Catalysed by precorrin-2 dehydrogenase / sirohydrochlorin ferrochelatase: V865_004932.

Heme biosynthesis, bacteria, glutamyl-tRNA => coproporphyrin III => heme (module M00926, partly present):
Step 1: L-Glutamyl-tRNA(Glu) => (S)-4-Amino-5-oxopentanoate. Reaction R04109. No gene is listed for this step.
Step 2: (S)-4-Amino-5-oxopentanoate => 5-Aminolevulinate. Reaction R02272 (V865_005091), as in step 3 of module M00121.
Step 3: 5-Aminolevulinate => Porphobilinogen. Reaction R00036 (V865_001164), as in step 2 of module M00868.
Step 4: Porphobilinogen => Hydroxymethylbilane. Reaction R00084 (V865_007583), as in step 3 of module M00868.
Step 5: Hydroxymethylbilane => Uroporphyrinogen III. Reaction R03165 (V865_004169), as in step 4 of module M00868.
Step 6: Uroporphyrinogen III => Coproporphyrinogen III. Reaction R03197 (V865_008615), as in step 5 of module M00868.
Step 7: Coproporphyrinogen III => Coproporphyrin III. Coproporphyrinogen III + 3 Oxygen <=> Coproporphyrin III + 3 Hydrogen peroxide (R04178, EC 1.3.3.15). Catalysed by protoporphyrinogen/coproporphyrinogen III oxidase: V865_001989.
Step 8: Coproporphyrin III => Fe-coproporphyrin III. Fe-coproporphyrin III + 2 H+ <=> Coproporphyrin III + Fe2+ (R11329, EC 4.99.1.9). Catalysed by protoporphyrin/coproporphyrin ferrochelatase: V865_005004.
Step 9: Fe-coproporphyrin III => Heme. Reaction R11522. No gene is listed for this step.

Further reactions:
Uroporphyrinogen I => Coproporphyrinogen I. Uroporphyrinogen I <=> Coproporphyrinogen I + 4 CO2 (R04972, EC 4.1.1.37). Catalysed by uroporphyrinogen decarboxylase: V865_008615.
Fe2+ => Fe3+. Oxygen + 4 Fe2+ + 4 H+ <=> 4 Fe3+ + 2 H2O (R00078, EC 1.16.3.1). Catalysed by frataxin: V865_002549 (91101353).
Bilirubin beta-diglucuronide => D-Urobilinogen. Bilirubin beta-diglucuronide + 2 H2O + 3 Reduced acceptor <=> D-Urobilinogen + 2 D-Glucuronate + 3 Acceptor (R04979, EC 3.2.1.31). Catalysed by beta-glucuronidase: V865_003427 (91102231).
Heme => Cytochrome c. Cytochrome c <=> Apocytochrome c + Heme (R02480, EC 4.4.1.17). Catalysed by cytochrome c heme-lyase: V865_000777 (91099581), V865_004898 (91103699).
Heme O => Heme A. Heme O + H2O + 2 Acceptor <=> Heme A + 2 Reduced acceptor (R07412, EC 1.17.99.9). Catalysed by heme a synthase: V865_005151 (91103952).
Heme => Biliverdin + Fe2+. Heme + 6 Reduced ferredoxin + 3 Oxygen + 6 H+ <=> Biliverdin + Fe2+ + CO + 6 Oxidized ferredoxin + 3 H2O (R11579, EC 1.14.15.20). Catalysed by heme oxygenase (biliverdin-producing, ferredoxin): V865_005020 (91103821).

Modules complete in this genome:
Heme biosynthesis, animals and fungi, glycine => heme (M00868)
